Chorismate biosynthesis in Roseibium alexandrii DFL-11

Class: Metabolic intermediate biosynthesis. Proteins placed by automatic annotation (unreviewed entries).

Sub-pathway: chorismate from D-erythrose 4-phosphate and phosphoenolpyruvate
Step 2 of 7: 3-dehydroquinate synthase (EC 4.2.3.4). Genes: aroB (SADFL11_1199, A0A5E8GVJ3)
  7-phospho-2-dehydro-3-deoxy-D-arabino-heptonate = 3-dehydroquinate + phosphate [RHEA:21968]
Step 3 of 7: 3-dehydroquinate dehydratase (EC 4.2.1.10). Genes: aroQ (SADFL11_4587, A0A5E8H5D5)
  3-dehydroquinate = 3-dehydroshikimate + H2O [RHEA:21096]
Step 4 of 7: shikimate dehydrogenase (NADP(+)) (EC 1.1.1.25). Genes: aroE (SADFL11_2628, A0A5E8H037)
  shikimate + NADP(+) = 3-dehydroshikimate + NADPH + H(+) [RHEA:17737]
Step 5 of 7: shikimate kinase (EC 2.7.1.71). Genes: aroK (SADFL11_1886, A0A5E8GXX0)
  shikimate + ATP = 3-phosphoshikimate + ADP + H(+) [RHEA:13121]
Step 6 of 7: 3-phosphoshikimate 1-carboxyvinyltransferase (EC 2.5.1.19). Genes: aroA (SADFL11_4530, A0A5E8H5H6)
  3-phosphoshikimate + phosphoenolpyruvate = 5-O-(1-carboxyvinyl)-3-phosphoshikimate + phosphate [RHEA:21256]
Step 7 of 7: chorismate synthase (EC 4.2.3.5). Genes: aroC (SADFL11_4382, A0A5E8H373)
  5-O-(1-carboxyvinyl)-3-phosphoshikimate = chorismate + phosphate [RHEA:21020]
